A KEGG organism pathway
Organism: Sutterella faecalis (Prokaryotes > Bacteria > Betaproteobacteria > Sutterella)
Projected from a reference pathway through KEGG orthologs, so not all of it need apply to this organism.

[Genes]
- FG381_06210: 16S ribosomal RNA [K01977]
- FG381_08750: 16S ribosomal RNA [K01977]
- FG381_08765: 16S ribosomal RNA [K01977]
- FG381_08785: 16S ribosomal RNA [K01977]
- FG381_09925: 16S ribosomal RNA [K01977]
- FG381_12240: 16S ribosomal RNA [K01977]
- FG381_06200: 23S ribosomal RNA [K01980]
- FG381_08755: 23S ribosomal RNA [K01980]
- FG381_08775: 23S ribosomal RNA [K01980]
- FG381_08790: 23S ribosomal RNA [K01980]
- FG381_09935: 23S ribosomal RNA [K01980]
- FG381_12245: 23S ribosomal RNA [K01980]
- rrf (FG381_06195): 5S ribosomal RNA [K01985]
- rrf (FG381_08760): 5S ribosomal RNA [K01985]
- rrf (FG381_08780): 5S ribosomal RNA [K01985]
- rrf (FG381_08795): 5S ribosomal RNA [K01985]
- rrf (FG381_09940): 5S ribosomal RNA [K01985]
- rrf (FG381_12250): 5S ribosomal RNA [K01985]
- FG381_06395: 30S ribosomal protein S1 [K02945]
- rpsB (FG381_11100): 30S ribosomal protein S2 [K02967]
- rpsC (FG381_08435): 30S ribosomal protein S3 [K02982]
- rpsD (FG381_08525): 30S ribosomal protein S4 [K02986]
- FG381_08490: 30S ribosomal protein S5 [K02988]
- rpsF (FG381_05685): 30S ribosomal protein S6 [K02990]
- rpsG (FG381_08385): 30S ribosomal protein S7 [K02992]
- rpsH (FG381_08475): 30S ribosomal protein S8 [K02994]
- rpsI (FG381_08870): 30S ribosomal protein S9 [K02996]
- rpsJ (FG381_08400): 30S ribosomal protein S10 [K02946]
- rpsK (FG381_08520): 30S ribosomal protein S11 [K02948]
- rpsL (FG381_08380): 30S ribosomal protein S12 [K02950]
- rpsM (FG381_08515): 30S ribosomal protein S13 [K02952]
- rpsN (FG381_08470): 30S ribosomal protein S14 [K02954]
- rpsO (FG381_04920): 30S ribosomal protein S15 [K02956]
- rpsP (FG381_05020): 30S ribosomal protein S16 [K02959]
- rpsQ (FG381_08450): 30S ribosomal protein S17 [K02961]
- rpsR (FG381_05675): 30S ribosomal protein S18 [K02963]
- rpsS (FG381_08425): 30S ribosomal protein S19 [K02965]
- rpsT (FG381_04185): 30S ribosomal protein S20 [K02968]
- rpsU (FG381_10260): 30S ribosomal protein S21 [K02970]
- rplA (FG381_08355): 50S ribosomal protein L1 [K02863]
- rplB (FG381_08420): 50S ribosomal protein L2 [K02886]
- rplC (FG381_08405): 50S ribosomal protein L3 [K02906]
- rplD (FG381_08410): 50S ribosomal protein L4 [K02926]
- rplE (FG381_08465): 50S ribosomal protein L5 [K02931]
- rplF (FG381_08480): 50S ribosomal protein L6 [K02933]
- FG381_05670: 50S ribosomal protein L9 [K02939]
- FG381_08360: 50S ribosomal protein L10 [K02864]
- rplK (FG381_08350): 50S ribosomal protein L11 [K02867]
- rplL (FG381_08365): 50S ribosomal protein L7/L12 [K02935]
- rplM (FG381_08865): 50S ribosomal protein L13 [K02871]
- rplN (FG381_08455): 50S ribosomal protein L14 [K02874]
- rplO (FG381_08500): 50S ribosomal protein L15 [K02876]
- rplP (FG381_08440): 50S ribosomal protein L16 [K02878]
- rplQ (FG381_08535): 50S ribosomal protein L17 [K02879]
- FG381_08485: 50S ribosomal protein L18 [K02881]
- rplS (FG381_05005): 50S ribosomal protein L19 [K02884]
- rplT (FG381_05940): 50S ribosomal protein L20 [K02887]
- rplU (FG381_09170): 50S ribosomal protein L21 [K02888]
- FG381_08430: 50S ribosomal protein L22 [K02890]
- FG381_08415: 50S ribosomal protein L23 [K02892]
- rplX (FG381_08460): 50S ribosomal protein L24 [K02895]
- FG381_07435: 50S ribosomal protein L25/general stress protein Ctc [K02897]
- FG381_09175: 50S ribosomal protein L27 [K02899]
- rpmB (FG381_10240): 50S ribosomal protein L28 [K02902]
- FG381_08445: 50S ribosomal protein L29 [K02904]
- rpmD (FG381_08495): 50S ribosomal protein L30 [K02907]
- FG381_06355: type
- rpmF (FG381_05360): 50S ribosomal protein L32 [K02911]
- rpmG (FG381_10245): 50S ribosomal protein L33 [K02913]
- FG381_07960: 50S ribosomal protein L34 [K02914]
- rpmI (FG381_05945): 50S ribosomal protein L35 [K02916]
- rpmJ (FG381_08510): 50S ribosomal protein L36 [K02919]

Name of this pathway: Ribosome - Sutterella faecalis
KEGG pathway sutk03010
Class: Genetic Information Processing > Translation
